Organism: Oryza alta
Source: MapMan bin assignment (PLAZA 5.0)

Genes assigned to this bin (3):
- GWHGAZTO001027
- GWHGAZTO022645
- GWHGAZTO096076

MapMan bin: RNA processing > RNA modification > N6-threonylcarbamoylation > threonylcarbamoyl-AMP synthase (SUA5)
Identifier: 16.5.2.1
Parent bin: RNA processing > RNA modification > N6-threonylcarbamoylation
